# Cell division > cell cycle organisation > sister chromatid separation > cohesin establishment > cohesin cofactor (PDS5)

Organism: Manihot esculenta
Source: MapMan bin assignment (MapMan store resource 540)

Genes assigned to this bin (7):
LOC110603112, LOC110606152, LOC110620413, LOC110623730, LOC110613349, LOC110610911, LOC110626086

Identifier: 13.2.5.3.2
Parent bin: Cell division > cell cycle organisation > sister chromatid separation > cohesin establishment
